G1 phase

Organism: Quercus suber
Source: Plant Reactome R-QSU-9640760

Inferred computationally, by protein orthology, from the curated rice pathway; names of forms and residue numbers follow that pathway's proteins.

Parent pathway: Mitosis

Steps (the source gives no order; links and order are inferred where one step's product is used by another):

(1) Activation of CDK-activating kinase
gene-CFP56_59769 + gene-CFP56_37482 -> CAK:CycH-1
Takes place in: nucleoplasm
Where:
  CAK:CycH-1 = complex of gene-CFP56_59769, gene-CFP56_37482
Followed by: step 3

(2) Formation of partially active CDKA:CycD complex
Homologues of CDKA-1 + CycD -> CDKA:CycD
Takes place in: nucleoplasm
Where:
  Homologues of CDKA-1 = any of gene-CFP56_74727, gene-CFP56_17236, gene-CFP56_31122
  CycD = any of gene-CFP56_36628, Homologues of CycD3-2, Homologues of CycD4-1
  Homologues of CycD3-2 = any of gene-CFP56_74135, gene-CFP56_46481, LOC112028140, gene-CFP56_10897, gene-CFP56_20061
  Homologues of CycD4-1 = any of gene-CFP56_33130, gene-CFP56_18493
  CDKA:CycD = complex of Homologues of CDKA-1, CycD
Followed by: step 3, step 4

(3) Formation of active Phospho-CDKA:CycD complex
CDKA:CycD + ATP -> Phospho-CDKA:CycD + ADP
Takes place in: nucleoplasm
Catalysed by: CAK:CycH-1, cyclin-dependent protein serine/threonine kinase activity (EC 2.7.11.22)
Where:
  Phospho-CDKA:CycD = complex of CycD, Homologues of Phospho-CDKA-1
  Homologues of Phospho-CDKA-1 = any of phospho-gene-CFP56_74727, phospho-gene-CFP56_17236, phospho-gene-CFP56_31122
  phospho-gene-CFP56_74727: with phosphorylated residue
  phospho-gene-CFP56_17236: with phosphorylated residue
  phospho-gene-CFP56_31122: with phosphorylated residue

(4) Inactivation of CDKA:CycD complex by binding of CDK inhibitors
gene-CFP56_24744 + CDKA:CycD -> CDKA:CycD:KRP
Takes place in: nucleoplasm
Where:
  CDKA:CycD:KRP = complex of gene-CFP56_24744, CDKA:CycD

Genes (14): LOC112028140, gene-CFP56_10897, gene-CFP56_17236, gene-CFP56_18493, gene-CFP56_20061, gene-CFP56_24744, gene-CFP56_31122, gene-CFP56_33130, gene-CFP56_36628, gene-CFP56_37482, gene-CFP56_46481, gene-CFP56_59769, gene-CFP56_74135, gene-CFP56_74727